Vesicle trafficking > Golgi-ER retrograde trafficking > vesicle tethering
Brassica napus, MapMan bin assignment (PLAZA 5.0)

Identifier: 22.2.3
Parent bin: Vesicle trafficking > Golgi-ER retrograde trafficking
Child terms with annotated genes: Vesicle trafficking > Golgi-ER retrograde trafficking > vesicle tethering > COG tethering complex (36); Vesicle trafficking > Golgi-ER retrograde trafficking > vesicle tethering > DSL1 tethering complex (12)

Vesicle trafficking > Golgi-ER retrograde trafficking > vesicle tethering > COG tethering complex (36):
- A01p16150
- A02p01310
- A02p12350
- A03p05350
- A03p07660
- A03p08790
- A03p31630
- A03p50140
- A03p55600
- A05p28430
- A07p33310
- A07p34470
- A07p39380
- A08p28600
- A09p34570
- A10p09160
- A10p09220
- A10p09300
- A10p09340
- A10p22770
- C01p20140
- C02p05530
- C02p20480
- C02p31060
- C02p38430
- C03p06150
- C03p08900
- C03p10280
- C03p38630
- C05p30980
- C06p38110
- C06p42040
- C06p47610
- C07p53840
- C09p40720
- C09p60740

Vesicle trafficking > Golgi-ER retrograde trafficking > vesicle tethering > DSL1 tethering complex (12):
- A05p12730
- A06p35170
- A05p03350
- A03p18530
- C04p03920
- C04p16650
- C05p06540
- C03p71930
- C07p43390
- A06p05420
- C03p21580
- A06p19900
